Phosphotransferase system (PTS) - Komagataeibacter nataicola
KEGG pathway kna02060
Organism: Komagataeibacter nataicola (Prokaryotes > Bacteria > Alphaproteobacteria > Komagataeibacter)
Genes are placed on KEGG's reference pathway by orthology. The organism may not use every step.
Class: Environmental Information Processing > Membrane transport

The phosphoenolpyruvate (PEP)-dependent phosphotransferase system (PTS) is a major mechanism used by bacteria for uptake of carbohydrates, particularly hexoses, hexitols, and disaccharides, where the source of energy is from PEP. The PTS consists of two general components, enzyme I (EI) and histidine phosphocarrier protein (HPr), and of membrane-bound sugar specific permeases (enzymes II). Each enzyme II (EII) complex consists of one or two hydrophobic integral membrane domains (domains C and D) and two hydrophilic domains (domains A and B). EII complexes may exist as distinct proteins or as a single multidomain protein. The PTS catalyzes the uptake of carbohydrates and their conversion into their respective phosphoesters during transport. There are four successive phosphoryl transfers in the PTS. Initial autophosphorylation of EI, using PEP as a substrate, is followed by transfer of the phosphoryl group from EI to HPr. EIIA catalyzes the self-phosphoryl transfer from HPr after which the phosphoryl group is transferred to histidine or cysteine residues of EIIB. The sugar is transported through the membrane-bound EIIC and is phosphorylated by the appropriate sugar-specific EIIB.

Interactions and regulation (reference wiring, genes placed by orthology):
- B0W47_09120 [ptsI] activates B0W47_09125 [ptsH] by phosphorylation.
- B0W47_09125 [ptsH] activates B0W47_09130 [manXa] by phosphorylation.
- B0W47_09130 [manXa] is linked to D-Mannose 6-phosphate (relation type not given).
- D-Mannose is linked to B0W47_09130 [manXa] (relation type not given).

Genes:
- B0W47_09120: phosphoenolpyruvate--protein phosphotransferase [K08483; EC 2.7.3.9]
- B0W47_09125: HPr family phosphocarrier protein [K02784]
- B0W47_09130: PTS fructose transporter subunit IIA [K02793; EC 2.7.1.191]
